Tetrahydrofolate biosynthesis in Acanthaster planci

Class: Cofactor biosynthesis. Proteins placed by automatic annotation (unreviewed entries).

Sub-pathway: 5,6,7,8-tetrahydrofolate from 7,8-dihydrofolate
Step 1 of 1: dihydrofolate reductase (EC 1.5.1.3). Genes: LOC110987771 (A0A8B7ZNQ9)
  (6S)-5,6,7,8-tetrahydrofolate + NADP(+) = 7,8-dihydrofolate + NADPH + H(+) [RHEA:15009]
